Photosynthesis > photophosphorylation > cytochrome b6/f complex > assembly > CCS cytochrome f/c6 maturation system (system II) > assembly factor (Ccs5/CcdA)
Salvia bowleyana, MapMan bin assignment (PLAZA 5.0)

Identifier: 1.1.2.9.2.3
Parent bin: Photosynthesis > photophosphorylation > cytochrome b6/f complex > assembly > CCS cytochrome f/c6 maturation system (system II)

Genes assigned to this bin (1):
- SalBow7G3955
